Monobactam biosynthesis - Halalkalibacterium halodurans
KEGG pathway bha00261
Organism: Halalkalibacterium halodurans (Prokaryotes > Bacteria > Bacilli > Halalkalibacterium)
The steps and any description are KEGG's general ones. This genome's genes are matched to them by orthology.
Class: Metabolism > Biosynthesis of other secondary metabolites

Reactions
  L-Aspartate => 4-Phospho-L-aspartate. ATP + L-Aspartate <=> ADP + 4-Phospho-L-aspartate (R00480, EC 2.7.2.4). Catalysed by aspartate kinase: BH1500, dapG (BH2400), lysC (BH3096).
  Sulfate => Adenylyl sulfate. ATP + Sulfate <=> Diphosphate + Adenylyl sulfate (R00529, EC 2.7.7.4). Catalysed by sulfate adenylyltransferase: BH1487, BH3386.
  Pyruvate + L-Aspartate 4-semialdehyde => (2S,4S)-4-Hydroxy-2,3,4,5-tetrahydrodipicolinate. L-Aspartate 4-semialdehyde + Pyruvate <=> (2S,4S)-4-Hydroxy-2,3,4,5-tetrahydrodipicolinate + H2O (R10147, EC 4.3.3.7). Catalysed by 4-hydroxy-tetrahydrodipicolinate synthase: dapA (BH2399), BH1742.
  (2S,4S)-4-Hydroxy-2,3,4,5-tetrahydrodipicolinate => 2,3,4,5-Tetrahydrodipicolinate. 2,3,4,5-Tetrahydrodipicolinate + NAD+ + H2O <=> (2S,4S)-4-Hydroxy-2,3,4,5-tetrahydrodipicolinate + NADH + H+ (R04198, EC 1.17.1.8). Catalysed by 4-hydroxy-tetrahydrodipicolinate reductase: dapB (BH1680).
  (2S,4S)-4-Hydroxy-2,3,4,5-tetrahydrodipicolinate => 2,3,4,5-Tetrahydrodipicolinate. 2,3,4,5-Tetrahydrodipicolinate + NADP+ + H2O <=> (2S,4S)-4-Hydroxy-2,3,4,5-tetrahydrodipicolinate + NADPH + H+ (R04199, EC 1.17.1.8). Catalysed by 4-hydroxy-tetrahydrodipicolinate reductase: dapB.

Other genes on the map
  asd (BH2401): aspartate-semialdehyde dehydrogenase [K00133; EC 1.2.1.11]
